Pathway: Ribosome - Halobacteriovorax sp. BALOs_7
KEGG pathway hax03010
Organism: Halobacteriovorax sp. BALOs_7 (Prokaryotes > Bacteria > Bdellovibrionota > Halobacteriovorax)
Derived from the reference map by orthology, which does not show that the pathway is active here.
Class: Genetic Information Processing > Translation

Genes
- BALOs_0453: ribosomal protein S1 [K02945]
- BALOs_0248: 30S ribosomal protein S2 [K02967]
- BALOs_2902: ribosomal protein S3 [K02982]
- BALOs_1150: 30S ribosomal protein S4 [K02986]
- BALOs_2891: ribosomal protein S5 [K02988]
- BALOs_2451: 30S ribosomal protein S18 [K02990]
- BALOs_2912: 30S ribosomal protein S7 [K02992]
- BALOs_2894: 30S ribosomal protein S8 [K02994]
- BALOs_0163: 30S ribosomal protein S9 [K02996]
- BALOs_2909: ribosomal protein S10 [K02946]
- BALOs_2883: 30S ribosomal protein S11 [K02948]
- BALOs_2913: ribosomal protein S12 [K02950]
- BALOs_2884: 30S ribosomal protein S13 [K02952]
- BALOs_2895: ribosomal protein S14p/S29e [K02954]
- BALOs_1488: 30S ribosomal protein S15 [K02956]
- BALOs_1769: ribosomal protein S16 [K02959]
- BALOs_2899: 30S ribosomal protein S17 [K02961]
- BALOs_2904: ribosomal protein S19 [K02965]
- BALOs_0498: 30S ribosomal protein S20 [K02968]
- BALOs_2507: ribosomal protein S21 [K02970]
- BALOs_2919: 50S ribosomal protein L1 [K02863]
- BALOs_2905: 50S ribosomal protein L2 [K02886]
- BALOs_2908: 50S ribosomal protein L3 [K02906]
- BALOs_2907: 50S ribosomal protein L4 [K02926]
- BALOs_2896: ribosomal protein L5 [K02931]
- BALOs_2893: 50S ribosomal protein L6 [K02933]
- BALOs_2916: 50S ribosomal protein L7/L12 [K02935]
- BALOs_2449: 50S ribosomal protein L9 [K02939]
- BALOs_2918: 50S ribosomal protein L10 [K02864]
- BALOs_2920: 50S ribosomal protein L11 [K02867]
- BALOs_0162: 50S ribosomal protein L13 [K02871]
- BALOs_2898: 50S ribosomal protein L14 [K02874]
- BALOs_2889: 50S ribosomal protein L15 [K02876]
- BALOs_2901: 50S ribosomal protein L16 [K02878]
- BALOs_2881: 50S ribosomal protein L17 [K02879]
- BALOs_2892: 50S ribosomal protein L18 [K02881]
- BALOs_1288: 50S ribosomal protein L19 [K02884]
- BALOs_1729: 50S ribosomal protein L20 [K02887]
- BALOs_2628: ribosomal protein L21 [K02888]
- BALOs_2903: 50S ribosomal protein L22 [K02890]
- BALOs_2906: ribosomal protein L23 [K02892]
- BALOs_2897: ribosomal protein L24 [K02895]
- BALOs_0922: hypothetical protein [K02897]
- BALOs_2240: ribosomal protein L25, Ctc-form [K02897]
- BALOs_2629: 50S ribosomal protein L27 [K02899]
- BALOs_2126: 50S ribosomal protein L28 [K02902]
- BALOs_2900: 50S ribosomal protein L29 [K02904]
- BALOs_2890: 50S ribosomal protein L30 [K02907]
- BALOs_1212: ribosomal protein L31 [K02909]
- BALOs_0483: ribosomal protein L32 [K02911]
- BALOs_1214: ribosomal protein L33 [K02913]
- BALOs_3047: ribosomal protein L34 [K02914]
- BALOs_1730: ribosomal protein L35 [K02916]
- BALOs_2885: ribosomal protein L36 [K02919]
- BALOs_0242: 16S ribosomal RNA [K01977]
